Carbohydrate-active enzymes of one genome, by CAZy family (locus or protein name [GenBank protein]).
Glycoside Hydrolases (GH) in 46 proteins; GlycosylTransferases (GT) in 39 proteins; Carbohydrate Esterases (CE) in 6 proteins; Carbohydrate-Binding Modules (CBM) in 9 proteins

GH1
  HZT29_16080 (AscB) [UMU77193.1]
  HZT29_21345 (BglB) [UMU78157.1]
  HZT29_10180 [UMU76159.1]
  HZT29_16970 (BglA) [UMU77354.1]
GH2
  HZT29_04180 (LacZ) [UMU75113.1]
  HZT29_18055 (EbgA) [UMU77545.1]
  HZT29_10680 (UidA) [UMU76239.1]
GH3
  HZT29_08005 (NagZ) [UMU75782.1]
  HZT29_13345 (BglX) [UMU76696.1]
GH4
  HZT29_11280 (CelF) [UMU76349.1]
  HZT29_01200 (MelA) [UMU74585.1]
  HZT29_21140 [UMU78119.1]
GH8
  HZT29_20330 (BcsZ) [UMU77974.1]
  HZT29_22925 [UMU78591.1]
GH13
  HZT29_01840 (TreC) [UMU74706.1]
  HZT29_20575 (MalS) [UMU78018.1]
  HZT29_08980 (YcjM) [UMU75954.1]
  HZT29_12280 (AmyA) [UMU76528.1]
GH23
  HZT29_15440 (MltF) [UMU77086.1]
  HZT29_02365 (SltY) [UMU74797.1]
  HZT29_17290 (MltC) [UMU78484.1]
  HZT29_08330 (EmtA) [UMU75842.1]
GH23+CBM50+CBM50
  HZT29_03475 (MltD) [UMU74995.1]
GH24
  HZT29_09340 (RrrD) [UMU76013.1]
  HZT29_10360 [UMU76183.1]
GH25
  HZT29_13195 [UMU76670.1]
GH37
  HZT29_08350 (TreA) [UMU75846.1]
  HZT29_20270 (TreF) [UMU77962.1]
GH42
  HZT29_03805 [UMU75048.1]
GH53
  HZT29_03800 [UMU75047.1]
GH63
  HZT29_18075 (YgjK) [UMU77549.1]
GH73
  HZT29_07880 (FlgJ) [UMU75757.1]
GH77
  HZT29_19755 (MalQ) [UMU77864.1]
GH102
  HZT29_16575 (MltA) [UMU77285.1]
GH103
  HZT29_16005 (MltB) [UMU77180.1]
GH104
  HZT29_00070 [UMU74384.1]
GH186
  HZT29_07720 (MdoG) [UMU78390.1]
  HZT29_09625 (OpgD) [UMU76062.1]
GHnc
  HZT29_20570 [UMU78017.1]
  HZT29_23020 [UMU78618.1]
  HZT29_07955 (YceG) [UMU75772.1]
GT2
  HZT29_07595 (PgaC) [UMU75706.1]
  HZT29_22945 (BcsA) [UMU78595.1]
  HZT29_07725 (MdoH) [UMU75726.1]
  HZT29_13950 (ArnC) [UMU76807.1]
  HZT29_04260 [UMU75127.1]
  HZT29_20340 (BcsA) [UMU77976.1]
  HZT29_20860 [UMU78070.1]
  HZT29_20825 (WaaH) [UMU78063.1]
GT4
  HZT29_20890 [UMU78076.1]
  HZT29_12900 [UMU76621.1]
  HZT29_12970 [UMU76631.1]
  HZT29_12960 [UMU78448.1]
  HZT29_12895 [UMU76620.1]
GT4+GT4
  HZT29_12905 (WbdA) [UMU76622.1]
GT5
  HZT29_19825 (GlgA) [UMU77877.1]
GT8
  HZT29_20880 (WaaO) [UMU78074.1]
  HZT29_20865 [UMU78071.1]
  HZT29_20875 [UMU78073.1]
GT9
  HZT29_20845 (RfaF) [UMU78067.1]
  HZT29_12630 [UMU76582.1]
  HZT29_20850 (RfaC) [UMU78068.1]
  HZT29_20895 (RfaQ) [UMU78077.1]
GT19
  HZT29_03325 (LpxB) [UMU74973.1]
GT20
  HZT29_12115 (OtsA) [UMU76501.1]
GT26
  HZT29_21705 (RffM) [UMU78219.1]
GT28
  HZT29_02870 (MurG) [UMU74887.1]
GT30
  HZT29_20900 (WaaA) [UMU78078.1]
GT35
  HZT29_19760 (MalP) [UMU77865.1]
  HZT29_19820 (GlgP) [UMU77876.1]
GT51
  HZT29_03160 (MrcB) [UMU74942.1]
  HZT29_15245 (PbpC) [UMU77047.1]
  HZT29_18735 (MtgA) [UMU77674.1]
  HZT29_19655 (MrcA) [UMU77844.1]
GT56
  HZT29_21695 (RffT) [UMU78217.1]
GT83
  HZT29_13965 (ArnT) [UMU76810.1]
GT119
  HZT29_05625 (MrdB) [UMU75363.1]
  HZT29_02865 (FtsW) [UMU74886.1]
GT120
  HZT29_21700 (WzyE) [UMU78218.1]
GT121
  HZT29_20855 [UMU78069.1]
CE4+GH153
  HZT29_07600 (PgaB) [UMU75707.1]
CE8
  HZT29_06310 [UMU75467.1]
CE9
  HZT29_05785 (NagA) [UMU75386.1]
  HZT29_18365 (NagA) [UMU77605.1]
CE11
  HZT29_02900 (LpxC) [UMU74893.1]
CEnc
  HZT29_11275 (ChbG) [UMU76348.1]
CBM5+CBM5+CBM5+CBM5+CBM5+GH18
  HZT29_19365 (ChiA) [UMU77787.1]
CBM34+GH13
  HZT29_04460 (MalZ) [UMU75160.1]
CBM48+GH13
  HZT29_19840 (GlgB) [UMU77880.1]
  HZT29_19835 (GlgX) [UMU77879.1]
CBM50
  HZT29_16785 [UMU77318.1]
  HZT29_11920 (MepM) [UMU76465.1]
  HZT29_15830 (KbP) [UMU77150.1]
  HZT29_16215 (NlpD) [UMU77219.1]

This is Shigella flexneri STLEFF_38.